CTP biosynthesis via de novo pathway in Helicobacter felis ATCC 49179

Class: Pyrimidine metabolism. Proteins placed by automatic annotation (unreviewed entries).

Sub-pathway: UDP from UMP (UMPK route)
Step 1 of 1: UMP kinase (EC 2.7.4.22). Genes: pyrH (Hfelis_03640, E7A912)
  UMP + ATP = UDP + ADP [RHEA:24400]

Sub-pathway: CTP from UDP
Step 2 of 2: CTP synthase (glutamine hydrolyzing) (EC 6.3.4.2). Genes: pyrG (Hfelis_08980, E7AC95)
  UTP + L-glutamine + ATP + H2O = CTP + L-glutamate + ADP + phosphate + 2 H(+) [RHEA:26426]
